MapMan bin: Coenzyme metabolism > tetrapyrrol biosynthesis
Species: Amborella trichopoda
Database: MapMan bin assignment (PLAZA 5.0)
Identifier: 7.12
Parent bin: Coenzyme metabolism
Child terms with annotated genes: Coenzyme metabolism > tetrapyrrol biosynthesis > 5-aminolevulinic acid formation (6); Coenzyme metabolism > tetrapyrrol biosynthesis > uroporphyrinogen III formation (3); Coenzyme metabolism > tetrapyrrol biosynthesis > siroheme biosynthesis (3); Coenzyme metabolism > tetrapyrrol biosynthesis > protoporphyrin IX formation (6); Coenzyme metabolism > tetrapyrrol biosynthesis > heme biosynthesis and modification (5)

Coenzyme metabolism > tetrapyrrol biosynthesis > 5-aminolevulinic acid formation (6):
ATR0315G098, ATR0568G120, ATR0580G202, ATR0582G244, ATR0605G166, ATR0697G177

Coenzyme metabolism > tetrapyrrol biosynthesis > uroporphyrinogen III formation (3):
ATR0087G004, ATR0691G248, ATR0763G059

Coenzyme metabolism > tetrapyrrol biosynthesis > siroheme biosynthesis (3):
ATR0661G518, ATR0709G016, ATR1100G030

Coenzyme metabolism > tetrapyrrol biosynthesis > protoporphyrin IX formation (6):
ATR0585G075, ATR0681G070, ATR0733G153, ATR0763G015, ATR0796G090, ATR1131G065

Coenzyme metabolism > tetrapyrrol biosynthesis > heme biosynthesis and modification (5):
- ATR0598G012
- ATR0721G178
- ATR0753G032
- ATR0789G132
- ATR1120G024
